Diabetic cardiomyopathy - Balaenoptera acutorostrata scammoni (minke whale)
KEGG pathway bacu05415
Organism: Balaenoptera acutorostrata scammoni (minke whale) (Eukaryotes > Animals > Mammals > Artiodactyla)
The steps and any description are KEGG's general ones. This genome's genes are matched to them by orthology.
Class: Human Diseases > Cardiovascular disease

Interactions and regulation (reference wiring, genes placed by orthology)
* UDP-N-acetyl-alpha-D-glucosamine activates CAMK2G group (CAMK2G, CAMK2B, CAMK2D, CAMK2A), TNNI3 and PLN.
* UDP-N-acetyl-alpha-D-glucosamine inhibits SP1.
* CAMK2G group activates RYR2.
* SP1 indirectly activates ATP2A1/ATP2A2/ATP2A3.
* PRKCB indirectly activates NFKB1/RELA.
* NFKB1/RELA induces expression of MMP2/MMP9, COL1A2 group (COL1A2, COL1A1, COL3A1, 103000818 [COL3A]) and TGFB1/TGFB2/TGFB3.
* NFKB1/RELA indirectly activates AGT, REN and CMA1.
* [Protein]-N(epsilon)-(carboxymethyl)lysine/[Protein]-N(epsilon)-(carboxyethyl)lysine/[Protein]-pyrraline indirectly activates NFKB1/RELA.
* [Protein]-N(epsilon)-(carboxymethyl)lysine/[Protein]-N(epsilon)-(carboxyethyl)lysine/[Protein]-pyrraline activates AGER.
* AGER indirectly activates MAPK13 group (MAPK13, MAPK14, MAPK11, MAPK12, 102999798 [P38]), the complex of CYBB + LOC102999052 + NCF1 + NCF2 + RAC1/RAC2 + NCF4, NFKB1/RELA and MAPK8/MAPK9/MAPK10.
* REN activates Angiotensin I.
* Hydrogen peroxide/Superoxide indirectly activates NFKB1/RELA.
* CMA1 activates Angiotensin II.
* AGTR1 indirectly activates the complex of CYBB + LOC102999052 + NCF1 + NCF2 + RAC1/RAC2 + NCF4.
* Fatty acid activates PPARA.
* PPARA induces expression of CPT1B, PDK4/PDK3/PDK2 and LOC103018708/LOC103019875.
* INS activates INSR.
* INSR activates IRS1 by phosphorylation.
* IRS1 has lost its interaction with PIK3CA group (PIK3CA, PIK3CB, PIK3CD, PIK3R1, PIK3R3, PIK3R2).
* PIK3CA group has lost its interaction with Phosphatidylinositol-3,4,5-trisphosphate.
* Phosphatidylinositol-3,4,5-trisphosphate activates AKT3/AKT2/AKT1.
* AKT3/AKT2/AKT1 indirectly activates MTOR.
* AKT3/AKT2/AKT1 activates TBC1D4 by phosphorylation.
* AKT3/AKT2/AKT1 has lost its interaction with GSK3B.
* GSK3B inhibits GYS2/GYS1 by phosphorylation.
* GYS2/GYS1 activates Starch.
* PTEN inhibits Phosphatidylinositol-3,4,5-trisphosphate by dephosphorylation.
* N-Acylsphingosine activates PRKCA/PRKCD, PTPA, PPP1CB group (PPP1CB, PPP1CA, PPP1CC, 103008250 [PPP1C]), CTSD and PRKCZ.
* PRKCA/PRKCD inhibits IRS1 by phosphorylation.
* PDK4/PDK3/PDK2 inhibits PDHA1/PDHB.
* Hydrogen peroxide activates VDAC1 group (VDAC1, VDAC2, VDAC3, SLC25A4, SLC25A6, SLC25A5, SLC25A31, PPIF, LOC130705064, LOC103004908, LOC103012727).
* Hydrogen peroxide/Superoxide indirectly activates PRKCA/PRKCB/PRKCG.
* PRKCA/PRKCB/PRKCG indirectly inhibits NOS3.
* NOS3 activates Nitric oxide.
* UDP-N-acetyl-alpha-D-glucosamine inhibits NOS3.
* PARP1 inhibits GAPDH.
* TGFB1/TGFB2/TGFB3 activates TGFBR1/TGFBR2.
* TGFBR1/TGFBR2 activates SMAD2/SMAD3.
* SMAD2/SMAD3 induces expression of TGFB1/TGFB2/TGFB3, COL1A2 group and MMP2/MMP9.
* ACE/103017916 [ACE] activates Angiotensin II.
* Angiotensin II activates AGTR1.
* AGTR1 indirectly activates PLCB4 group (PLCB4, PLCB3, PLCB2, PLCB1).
* D-Glucose indirectly activates PRKCB.
* PRKCB indirectly activates TGFB1/TGFB2/TGFB3, COL1A2 group and MMP2/MMP9.
* Diacylglycerol activates PLCB4 group and PRKCB.
* D-Glucose indirectly inhibits G6PD.
* G6PD has lost its interaction with NADPH.
* GSR has lost its interaction with Glutathione.

Genes
* G6PD (103016715): glucose-6-phosphate dehydrogenase [K00036; EC 1.1.1.49, 1.1.1.363]
* GAPDH (103015916): glyceraldehyde-3-phosphate dehydrogenase [K00134; EC 1.2.1.12]
* PDHA1 (103016773): pyruvate dehydrogenase (lipoamide) alpha 1 [K00161; EC 1.2.4.1]
* PDHB (103021119): pyruvate dehydrogenase (lipoamide) beta [K00162; EC 1.2.4.1]
* SDHA (103005047): succinate dehydrogenase complex flavoprotein subunit A [K00234; EC 1.3.5.1]
* SDHB (103013798): succinate dehydrogenase complex iron sulfur subunit B [K00235; EC 1.3.5.1]
* SDHC (103010344): succinate dehydrogenase complex subunit C [K00236]
* SDHD (103014249): succinate dehydrogenase complex subunit D [K00237]
* GSR (102999347): glutathione-disulfide reductase [K00383; EC 1.8.1.7]
* 103010509: cytochrome b-c1 complex subunit Rieske, mitochondrial-like [K00411; EC 7.1.1.8]
* 103003514: cytochrome c1, heme protein, mitochondrial-like [K00413]
* 103010896: cytochrome b-c1 complex subunit 1, mitochondrial-like [K00414]
* 102998746: cytochrome b-c1 complex subunit 2, mitochondrial-like [K00415]
* 103006696: cytochrome b-c1 complex subunit 6, mitochondrial-like [K00416]
* 102999929: cytochrome b-c1 complex subunit 7-like [K00417]
* 103012637: cytochrome b-c1 complex subunit 8-like [K00418]
* 103013784: cytochrome b-c1 complex subunit 8-like [K00418]
* 103006928: cytochrome b-c1 complex subunit 9-like [K00419]
* 103008919: cytochrome b-c1 complex subunit 9-like [K00419]
* 103010463: cytochrome b-c1 complex subunit 10-like [K00420]
* GYS2 (103007749): glycogen synthase 2 [K00693; EC 2.4.1.11]
* GYS1 (103019791): glycogen synthase 1 [K00693; EC 2.4.1.11]
* GFPT2 (103006537): glutamine-fructose-6-phosphate transaminase 2 [K00820; EC 2.6.1.16]
* GFPT1 (103006624): glutamine--fructose-6-phosphate transaminase 1 [K00820; EC 2.6.1.16]
* PDK4 (103000815): pyruvate dehydrogenase kinase 4 [K00898; EC 2.7.11.2]
* PDK3 (103007993): Pyruvate dehydrogenase (acetyl-transferring) kinase isozyme 3, mitochondrial-like [K00898; EC 2.7.11.2]
* PDK2 (103018751): pyruvate dehydrogenase kinase 2 [K00898; EC 2.7.11.2]
* PIK3CA (103012691): phosphatidylinositol-4,5-bisphosphate 3-kinase catalytic subunit alpha [K00922; EC 2.7.1.153]
* PIK3CB (103012931): phosphatidylinositol-4,5-bisphosphate 3-kinase catalytic subunit beta [K00922; EC 2.7.1.153]
* PIK3CD (103014043): phosphatidylinositol-4,5-bisphosphate 3-kinase catalytic subunit delta [K00922; EC 2.7.1.153]
* PTEN (102998704): phosphatase and tensin homolog [K01110; EC 3.1.3.16, 3.1.3.48, 3.1.3.67]
* ACE (103000257): angiotensin-converting enzyme-like [K01283; EC 3.4.15.1]
* 103017916: angiotensin-converting enzyme-like [K01283; EC 3.4.15.1]
* CMA1 (103010490): chymase 1 [K01329; EC 3.4.21.39]
* CTSD (103017977): cathepsin D [K01379; EC 3.4.23.5]
* REN (103009645): renin [K01380; EC 3.4.23.15]
* MMP2 (103016736): matrix metallopeptidase 2 [K01398; EC 3.4.24.24]
* MMP9 (103016628): matrix metallopeptidase 9 [K01403; EC 3.4.24.35]
* LOC130707472 (130707472): F-type H+-transporting ATPase subunit a [K02126]
* LOC130707654 (130707654): F-type H+-transporting ATPase subunit a [K02126]
* 103016559: ATP synthase F(0) complex subunit B1, mitochondrial-like [K02127]
* LOC103017023 (103017023): F-type H+-transporting ATPase subunit b [K02127]
* ATP5PB (103018718): ATP synthase, H+ transporting, mitochondrial Fo complex subunit B1 [K02127]
* LOC130704664 (130704664): F-type H+-transporting ATPase subunit b [K02127]
* LOC130708925 (130708925): F-type H+-transporting ATPase subunit b [K02127]
* ATP5MC3 (102998854): ATP synthase, H+ transporting, mitochondrial Fo complex subunit C3 (subunit 9) [K02128]
* ATP5MC1 (103011431): ATP synthase, H+ transporting, mitochondrial Fo complex subunit C1 (subunit 9) [K02128]
* ATP5MC2 (103018588): ATP synthase, H+ transporting, mitochondrial Fo complex subunit C2 (subunit 9) [K02128]
* ATP5PF (103005559): ATP synthase, H+ transporting, mitochondrial Fo complex subunit F6 [K02131]
* ATP5F1A (102999628): ATP synthase, H+ transporting, mitochondrial F1 complex, alpha subunit 1, cardiac muscle [K02132]
* ATP5F1B (103007275): ATP synthase, H+ transporting, mitochondrial F1 complex, beta polypeptide [K02133; EC 7.1.2.2]
* ATP5F1D (103015009): ATP synthase, H+ transporting, mitochondrial F1 complex, delta subunit [K02134]
* ATP5F1E (103003422): ATP synthase, H+ transporting, mitochondrial F1 complex, epsilon subunit [K02135]
* ATP5F1C (103019263): ATP synthase, H+ transporting, mitochondrial F1 complex, gamma polypeptide 1 [K02136]
* ATP5PO (103001215): ATP synthase, H+ transporting, mitochondrial F1 complex, O subunit [K02137]
* LOC102998539 (102998539): F-type H+-transporting ATPase subunit d [K02138]
* ATP5PD (103004252): ATP synthase, H+ transporting, mitochondrial Fo complex subunit D [K02138]
* 103015443: cytochrome c oxidase subunit 4 isoform 1, mitochondrial-like [K02263]
* 103019629: cytochrome c oxidase subunit 4 isoform 2, mitochondrial-like [K02263]
* 103003865: cytochrome c oxidase subunit 5A, mitochondrial-like [K02264]
* 103001279: cytochrome c oxidase subunit 5B, mitochondrial-like [K02265]
* 103015197: cytochrome c oxidase subunit 5B, mitochondrial-like [K02265]
* 103006136: cytochrome c oxidase subunit 6A2, mitochondrial-like [K02266]
* 103008559: cytochrome c oxidase subunit 6A1, mitochondrial-like [K02266]
* 103005093: cytochrome c oxidase subunit 6B2-like [K02267]
* 103015043: cytochrome c oxidase subunit 6B1-like [K02267]
* LOC114236522 (114236522): cytochrome c oxidase subunit 6c [K02268]
* LOC114236623 (114236623): cytochrome c oxidase subunit 6c [K02268]
* LOC114238518 (114238518): cytochrome c oxidase subunit 6c [K02268]
* 103003421: cytochrome c oxidase subunit 7A1, mitochondrial-like [K02270]
* COX7A2L (103017759): cytochrome c oxidase subunit 7A-related protein, mitochondrial-like [K02270]
* 103019426: cytochrome c oxidase subunit 7A2, mitochondrial-like [K02270]
* LOC103011737 (103011737): cytochrome c oxidase subunit 7B2, mitochondrial-like [K02271]
* LOC103017687 (103017687): cytochrome c oxidase subunit 7B, mitochondrial-like [K02271]
* LOC103019246 (103019246): cytochrome c oxidase subunit 7B, mitochondrial-like [K02271]
* 103013789: cytochrome c oxidase subunit 7C, mitochondrial-like [K02272]
* 103001251: cytochrome c oxidase subunit 8C, mitochondrial-like [K02273]
* 103010006: cytochrome c oxidase subunit 8C, mitochondrial-like [K02273]
* 103010848: cytochrome c oxidase subunit 8A, mitochondrial-like [K02273]
* NFKB1 (102999230): nuclear factor kappa B subunit 1 [K02580]
* PIK3R1 (103007464): phosphoinositide-3-kinase regulatory subunit 1 [K02649]
* PIK3R3 (103008077): phosphoinositide-3-kinase regulatory subunit 3 [K02649]
* PIK3R2 (103009307): phosphoinositide-3-kinase regulatory subunit 2 [K02649]
* PRKCA (103004532): protein kinase C alpha [K02677; EC 2.7.11.13]
* GSK3B (102998893): glycogen synthase kinase 3 beta [K03083; EC 2.7.11.26]
* NDUFS1 (103020178): NADH:ubiquinone oxidoreductase core subunit S1 [K03934; EC 7.1.1.2]
* NDUFS2 (103013023): NADH:ubiquinone oxidoreductase core subunit S2 [K03935; EC 7.1.1.2]
* NDUFS3 (103002843): NADH:ubiquinone oxidoreductase core subunit S3 [K03936; EC 7.1.1.2]
* NDUFS4 (103018097): NADH:ubiquinone oxidoreductase subunit S4 [K03937]
* NDUFS5 (103014501): NADH:ubiquinone oxidoreductase subunit S5 [K03938]
* NDUFS6 (103001627): NADH:ubiquinone oxidoreductase subunit S6 [K03939]
* NDUFS7 (102999358): NADH:ubiquinone oxidoreductase core subunit S7 [K03940; EC 7.1.1.2]
* NDUFS8 (103006544): NADH:ubiquinone oxidoreductase core subunit S8 [K03941; EC 7.1.1.2]
* NDUFV1 (103003730): NADH:ubiquinone oxidoreductase core subunit V1 [K03942; EC 7.1.1.2]
* NDUFV2 (103018290): NADH:ubiquinone oxidoreductase core subunit V2 [K03943; EC 7.1.1.2]
* NDUFV3 (103020190): NADH:ubiquinone oxidoreductase subunit V3 [K03944]
* NDUFA2 (103002082): NADH:ubiquinone oxidoreductase subunit A2 [K03946]
* NDUFA3 (103016522): NADH:ubiquinone oxidoreductase subunit A3 [K03947]
* COXFA4 (103008316): NDUFA4, mitochondrial complex associated [K03948]
* COXFA4L2 (103012877): NDUFA4, mitochondrial complex associated like 2 [K03948]
* NDUFA5 (103012110): NADH dehydrogenase [ubiquinone] 1 alpha subcomplex subunit 5-like [K03949]
* NDUFA6 (103006826): NADH:ubiquinone oxidoreductase subunit A6 [K03950]
* NDUFA7 (103009458): NADH:ubiquinone oxidoreductase subunit A7 [K03951]
* NDUFA8 (103005817): NADH:ubiquinone oxidoreductase subunit A8 [K03952]
* NDUFA9 (102999953): NADH:ubiquinone oxidoreductase subunit A9 [K03953]
* NDUFA10 (103007690): NADH:ubiquinone oxidoreductase subunit A10 [K03954]
* 103001609: acyl carrier protein, mitochondrial-like [K03955]
* NDUFAB1 (103003298): NADH:ubiquinone oxidoreductase subunit AB1 [K03955]
* NDUFA11 (103005308): NADH:ubiquinone oxidoreductase subunit A11 [K03956]
* NDUFB1 (103016811): uncharacterized LOC103016811 [K03957]
* NDUFB2 (103009696): NADH:ubiquinone oxidoreductase subunit B2 [K03958]
* 103017454: NADH dehydrogenase [ubiquinone] 1 beta subcomplex subunit 2, mitochondrial-like [K03958]
* NDUFB3 (103001064): NADH:ubiquinone oxidoreductase subunit B3 [K03959]
* NDUFB4 (103021069): NADH:ubiquinone oxidoreductase subunit B4 [K03960]
* NDUFB5 (103000630): NADH:ubiquinone oxidoreductase subunit B5 [K03961]
* NDUFB6 (103021055): NADH:ubiquinone oxidoreductase subunit B6 [K03962]
* NDUFB7 (103020517): NADH:ubiquinone oxidoreductase subunit B7 [K03963]
* NDUFB8 (103011102): NADH:ubiquinone oxidoreductase subunit B8 [K03964]
* NDUFB9 (103012923): NADH:ubiquinone oxidoreductase subunit B9 [K03965]
* NDUFB10 (103000659): NADH:ubiquinone oxidoreductase subunit B10 [K03966]
* NDUFC1 (102999688): NADH:ubiquinone oxidoreductase subunit C1 [K03967]
* NDUFC2 (103013847): NADH:ubiquinone oxidoreductase subunit C2 [K03968]
* AGTR1 (103001868): angiotensin II receptor type 1 [K04166]
* TGFBR2 (103005777): transforming growth factor beta receptor 2 [K04388; EC 2.7.11.30]
* RAC1 (103007995): ras-related C3 botulinum toxin substrate 1 (rho family, small GTP binding protein Rac1) [K04392]
* MAPK8 (102997603): mitogen-activated protein kinase 8 [K04440; EC 2.7.11.24]
* MAPK9 (103007019): mitogen-activated protein kinase 9 [K04440; EC 2.7.11.24]
* MAPK10 (103008728): mitogen-activated protein kinase 10 [K04440; EC 2.7.11.24]
* 102999798: mitogen-activated protein kinase 12-like [K04441; EC 2.7.11.24]
* MAPK13 (103002378): mitogen-activated protein kinase 13 [K04441; EC 2.7.11.24]
* MAPK14 (103008537): mitogen-activated protein kinase 14 [K04441; EC 2.7.11.24]
* MAPK11 (103009561): p38 MAP kinase [K04441; EC 2.7.11.24]
* MAPK12 (103009947): mitogen-activated protein kinase 12 [K04441; EC 2.7.11.24]
* AKT3 (103002026): AKT serine/threonine kinase 3 [K04456; EC 2.7.11.1]
* AKT2 (103004139): AKT serine/threonine kinase 2 [K04456; EC 2.7.11.1]
* AKT1 (103013147): AKT serine/threonine kinase 1 [K04456; EC 2.7.11.1]
* SMAD2 (103005078): SMAD family member 2 [K04500]
* CAMK2G (102999844): calcium/calmodulin dependent protein kinase II gamma [K04515; EC 2.7.11.17]
* CAMK2B (103003341): calcium/calmodulin dependent protein kinase II beta [K04515; EC 2.7.11.17]
* CAMK2D (103012734): calcium/calmodulin dependent protein kinase II delta [K04515; EC 2.7.11.17]
* CAMK2A (103018247): calcium/calmodulin dependent protein kinase II alpha [K04515; EC 2.7.11.17]
* INS (103021022): insulin [K04526]
* INSR (103018249): insulin receptor [K04527; EC 2.7.10.1]
* TGFBR1 (102999446): transforming growth factor beta receptor 1 [K04674; EC 2.7.11.30]
* SP1 (103010578): Sp1 transcription factor [K04684]
* RELA (103019614): RELA proto-oncogene, NF-kB subunit [K04735]
* RYR2 (103000050): ryanodine receptor 2 [K04962]
* PLN (103003170): phospholamban [K05852]
* ATP2A1 (102997251): ATPase sarcoplasmic/endoplasmic reticulum Ca2+ transporting 1 [K05853; EC 7.2.2.10]
* ATP2A2 (102998569): ATPase sarcoplasmic/endoplasmic reticulum Ca2+ transporting 2 [K05853; EC 7.2.2.10]
* ATP2A3 (103008249): ATPase sarcoplasmic/endoplasmic reticulum Ca2+ transporting 3 [K05853; EC 7.2.2.10]
* PLCB4 (102997432): phospholipase C beta 4 [K05858; EC 3.1.4.11]
* PLCB3 (103006361): phospholipase C beta 3 [K05858; EC 3.1.4.11]
* PLCB2 (103007077): phospholipase C beta 2 [K05858; EC 3.1.4.11]
* PLCB1 (103020805): phospholipase C beta 1 [K05858; EC 3.1.4.11]
* VDAC1 (103017981): voltage dependent anion channel 1 [K05862]
* LOC130705064 (130705064): voltage-dependent anion channel protein 1 [K05862]
* SLC25A4 (102999263): solute carrier family 25 member 4 [K05863]
* SLC25A6 (103009487): solute carrier family 25 member 6 [K05863]
* SLC25A5 (103012312): solute carrier family 25 member 5 [K05863]
* SLC25A31 (103012461): solute carrier family 25 member 31 [K05863]
* PRKCD (103000809): protein kinase C delta [K06068; EC 2.7.11.13]
* COL1A2 (103006766): collagen type I alpha [K06236]
* COL1A1 (103019929): collagen type I alpha [K06236]
* LOC103018708 (103018708): platelet glycoprotein 4-like [K06259]
* LOC103019875 (103019875): platelet glycoprotein 4-like [K06259]
* PPP1CB (103000500): protein phosphatase 1 catalytic subunit beta [K06269; EC 3.1.3.16]
* 103008250: serine/threonine-protein phosphatase PP1-gamma catalytic subunit B-like [K06269; EC 3.1.3.16]
* PPP1CA (103008309): protein phosphatase 1 catalytic subunit alpha [K06269; EC 3.1.3.16]
* PPP1CC (103017316): protein phosphatase 1 catalytic subunit gamma [K06269; EC 3.1.3.16]
* SLC2A4 (102998831): solute carrier family 2 member 4 [K07191]
* MTOR (103004460): mechanistic target of rapamycin [K07203; EC 2.7.11.1]
* PPARA (102999493): peroxisome proliferator activated receptor alpha [K07294]
* SLC2A1 (103013089): solute carrier family 2, facilitated glucose transporter member 1-like [K07299]
* RAC2 (103006132): ras-related C3 botulinum toxin substrate 2 (rho family, small GTP binding protein Rac2) [K07860]
* LOC102999052 (102999052): cytochrome b-245 light chain-like [K08009]
* NCF2 (103008623): neutrophil cytosolic factor 2 [K08010]
* NCF1 (103021081): neutrophil cytosol factor 1-like [K08011]
* NCF4 (103009351): neutrophil cytosolic factor 4 [K08012]
* CPT2 (103007290): carnitine palmitoyltransferase 2 [K08766; EC 2.3.1.21]
* PPIF (103015321): peptidylprolyl isomerase F [K09565; EC 5.2.1.8]
* AGT (103008704): angiotensinogen [K09821]
* NDUFB11 (103001938): NADH:ubiquinone oxidoreductase subunit B11 [K11351]
* NDUFA12 (103014946): NADH:ubiquinone oxidoreductase subunit A12 [K11352]
* NDUFA13 (103017626): NADH:ubiquinone oxidoreductase subunit A13 [K11353]
* TNNI3 (103008175): troponin I3, cardiac type [K12044]
* NOS3 (103017861): nitric oxide synthase 3 [K13242; EC 1.14.13.39]
* TGFB1 (103002687): transforming growth factor beta 1 [K13375]
* TGFB2 (103001453): transforming growth factor beta 2 [K13376]
* TGFB3 (103001029): transforming growth factor beta 3 [K13377]
* VDAC2 (103000396): voltage dependent anion channel 2 [K15040]
* LOC103004908 (103004908): voltage-dependent anion channel protein 3 [K15041]
* LOC103012727 (103012727): voltage-dependent anion-selective channel protein 3-like [K15041]
* VDAC3 (103013826): voltage dependent anion channel 3 [K15041]
* IRS1 (103011761): insulin receptor substrate 1 [K16172]
* PTPA (103005617): protein phosphatase 2 phosphatase activator [K17605]
* TBC1D4 (103000948): TBC1 domain family member 4 [K17902]
* PRKCZ (103004909): protein kinase C zeta [K18952; EC 2.7.11.13]
* CPT1B (103015428): carnitine palmitoyltransferase 1B [K19523; EC 2.3.1.21]
* PRKCB (103012542): protein kinase C beta [K19662; EC 2.7.11.13]
* PRKCG (103017540): protein kinase C gamma [K19663; EC 2.7.11.13]
* 103000818: collagen type III alpha [K19720]
* COL3A1 (103002456): collagen type III alpha [K19720]
* AGER (103013422): receptor for advanced glycosylation end products [K19722]
* CYBB (103009523): cytochrome b-245 heavy chain-like [K21421; EC 1.-.-.-]
* MPC1 (103002228): mitochondrial pyruvate carrier 1 [K22138]
* MPC1L (103007476): mitochondrial pyruvate carrier-like protein-like [K22138]
* MPC2 (103004373): mitochondrial pyruvate carrier 2 [K22139]
* 103010008: mitochondrial pyruvate carrier 2-like [K22139]
* SMAD3 (103019152): SMAD family member 3 [K23605]
* PARP1 (102999567): poly(ADP-ribose) polymerase 1 [K24070; EC 2.4.2.30]
